ZNF202: predicted functional interactions
Reactome functional interaction network. Organism: Homo sapiens.

- ZNF202 has a predicted functional interaction (classifier score) with BHLHE40 (0.90), HINFP (0.89), HIVEP2 (0.89), MZF1 (0.94), PEG3 (0.89), RCOR3 (0.91), SCRT1 (0.89), SLC2A4RG (0.90), SP2 (0.89), ZBTB11 (0.90), ZBTB24 (0.88), ZBTB48 (0.89), ZFP2 (0.89), ZFP3 (0.91), ZFP69B (0.91), ZKSCAN1 (0.89), ZKSCAN4 (0.89), ZKSCAN8 (0.89), ZNF100 (0.88), ZNF134 (0.89), ZNF155 (0.89), ZNF157 (0.89), ZNF165 (0.89), ZNF174 (0.88), ZNF18 (0.89), ZNF19 (0.89), ZNF195 (0.88), ZNF213 (0.89), ZNF215 (0.89), ZNF232 (0.89), ZNF234 (0.89), ZNF239 (0.90), ZNF25 (0.88), ZNF250 (0.96), ZNF256 (0.89), ZNF263 (0.89), ZNF266 (0.92), ZNF317 (0.90), ZNF322 (0.89), ZNF383 (0.89), ZNF391 (0.89), ZNF394 (0.89), ZNF396 (0.89), ZNF397 (0.90), ZNF408 (0.88), ZNF431 (0.88), ZNF436 (0.89), ZNF438 (0.93), ZNF439 (0.88), ZNF444 (0.89), ZNF446 (0.89), ZNF449 (0.89), ZNF473 (0.95), ZNF496 (0.89), ZNF500 (0.89), ZNF501 (0.89), ZNF544 (0.89), ZNF557 (0.88), ZNF558 (0.89), ZNF566 (0.88), ZNF621 (0.91), ZNF628 (0.89), ZNF630 (0.89), ZNF641 (0.89), ZNF664 (0.88), ZNF679 (0.88), ZNF707 (0.88), ZNF746 (0.91), ZNF768 (0.88), ZNF770 (0.89), ZNF778 (0.88), ZNF83 (0.89), ZNF835 (0.97), ZNF837 (0.93), ZSCAN16 (0.89), ZSCAN2 (0.89), ZSCAN20 (0.95), ZSCAN21 (0.88), ZSCAN22 (0.90), ZSCAN23 (0.89), ZSCAN25 (0.89), ZSCAN26 (0.94), ZSCAN29 (0.89), ZSCAN30 (0.89), ZSCAN31 (0.91), ZSCAN32 (0.89), ZSCAN4 (0.89), ZSCAN5A (0.91), ZSCAN5B (0.89), ZSCAN9 (0.88).